Pentose phosphate pathway in Leucothrix pacifica

Class: Carbohydrate degradation. Proteins placed by automatic annotation (unreviewed entries).

Sub-pathway: D-ribose 5-phosphate from D-ribulose 5-phosphate (non-oxidative stage)
Step 1 of 1: ribose-5-phosphate isomerase (EC 5.3.1.6). Genes: rpiA (DKW60_16850, A0A317C6U1)
  aldehydo-D-ribose 5-phosphate = D-ribulose 5-phosphate [RHEA:14657]

Sub-pathway: D-glyceraldehyde 3-phosphate and beta-D-fructose 6-phosphate from D-ribose 5-phosphate and D-xylulose 5-phosphate (non-oxidative stage)
Step 2 of 3: transaldolase (EC 2.2.1.2). Genes: fsa (DKW60_10610, A0A317CFJ3)
  D-sedoheptulose 7-phosphate + D-glyceraldehyde 3-phosphate = D-erythrose 4-phosphate + beta-D-fructose 6-phosphate [RHEA:17053]

Sub-pathway: D-ribulose 5-phosphate from D-glucose 6-phosphate (oxidative stage)
Step 1 of 3: glucose-6-phosphate dehydrogenase (NADP(+)) (EC 1.1.1.49); glucose-6-phosphate dehydrogenase [NAD(P)(+)] (EC 1.1.1.363). Genes: zwf (DKW60_06265, A0A317CLG9)
  D-glucose 6-phosphate + NADP(+) = 6-phospho-D-glucono-1,5-lactone + NADPH + H(+) [RHEA:15841]
Step 2 of 3: 6-phosphogluconolactonase (EC 3.1.1.31). Genes: pgl (DKW60_07905, A0A317CJI9)
  6-phospho-D-glucono-1,5-lactone + H2O = 6-phospho-D-gluconate + H(+) [RHEA:12556]
Step 3 of 3: phosphogluconate dehydrogenase (NADP(+)-dependent, decarboxylating) (EC 1.1.1.44). Genes: DKW60_00770 (A0A317CQM0)
  6-phospho-D-gluconate + NADP(+) = D-ribulose 5-phosphate + CO2 + NADPH [RHEA:10116]
